# Pantothenate and CoA biosynthesis - Nitratireductor mangrovi
KEGG pathway niy00770
Organism: Nitratireductor mangrovi (Prokaryotes > Bacteria > Alphaproteobacteria > Nitratireductor)
Derived from the reference map by orthology, which does not show that the pathway is active here.
Class: Metabolism > Metabolism of cofactors and vitamins

Coenzyme A biosynthesis, pantothenate => CoA (module M00120, complete in this genome)
1. Pantothenate => D-4'-Phosphopantothenate. ATP + Pantothenate <=> ADP + D-4'-Phosphopantothenate (R03018, EC 2.7.1.33). Catalysed by type I pantothenate kinase: FQ775_16600; type III pantothenate kinase: FQ775_12160.
2. D-4'-Phosphopantothenate => (R)-4'-Phosphopantothenoyl-L-cysteine. CTP + D-4'-Phosphopantothenate + L-Cysteine <=> CMP + Diphosphate + (R)-4'-Phosphopantothenoyl-L-cysteine (R04231, EC 6.3.2.5). Catalysed by phosphopantothenoylcysteine decarboxylase / phosphopantothenate---cysteine ligase: coaBC (FQ775_10415).
3. (R)-4'-Phosphopantothenoyl-L-cysteine => Pantetheine 4'-phosphate. (R)-4'-Phosphopantothenoyl-L-cysteine <=> Pantetheine 4'-phosphate + CO2 (R03269, EC 4.1.1.36). Catalysed by phosphopantothenoylcysteine decarboxylase / phosphopantothenate---cysteine ligase: coaBC.
4. Pantetheine 4'-phosphate <=> Dephospho-CoA. ATP + Pantetheine 4'-phosphate <=> Diphosphate + Dephospho-CoA (R03035, EC 2.7.7.3). Catalysed by pantetheine-phosphate adenylyltransferase: coaD (FQ775_20350).
5. Dephospho-CoA => CoA. ATP + Dephospho-CoA <=> ADP + CoA (R00130, EC 2.7.1.24). Catalysed by dephospho-CoA kinase: FQ775_16505.

Pyrimidine degradation, uracil => beta-alanine, thymine => 3-aminoisobutanoate (module M00046, complete in this genome)
1. Uracil <=> 5,6-Dihydrouracil. 5,6-Dihydrouracil + NAD+ <=> Uracil + NADH + H+ (R00977, EC 1.3.1.1). Catalysed by dihydropyrimidine dehydrogenase (NAD+) subunit PreT: FQ775_02845; dihydropyrimidine dehydrogenase (NAD+) subunit PreA: preA (FQ775_02840).
2. 5,6-Dihydrouracil => 3-Ureidopropionate. 5,6-Dihydrouracil + H2O <=> 3-Ureidopropionate (R02269, EC 3.5.2.2). Catalysed by dihydropyrimidinase: hydA (FQ775_02765).
3. 3-Ureidopropionate => beta-Alanine. 3-Ureidopropionate + H2O <=> beta-Alanine + CO2 + Ammonia (R00905, EC 3.5.1.6). Catalysed by beta-ureidopropionase / N-carbamoyl-L-amino-acid hydrolase: FQ775_02780, FQ775_08045.
4. New starting compound: Thymine => (R)-5,6-Dihydrothymine. (R)-5,6-Dihydrothymine + NAD+ <=> Thymine + NADH + H+ (R11026, EC 1.3.1.1). Catalysed by dihydropyrimidine dehydrogenase (NAD+) subunit PreT: FQ775_02845; dihydropyrimidine dehydrogenase (NAD+) subunit PreA: preA.
5. (R)-5,6-Dihydrothymine => (R)-3-Ureidoisobutyrate. (R)-5,6-Dihydrothymine + H2O <=> (R)-3-Ureidoisobutyrate (R03055, EC 3.5.2.2). Catalysed by dihydropyrimidinase: hydA.
6. (R)-3-Ureidoisobutyrate => (R)-3-Amino-2-methylpropanoate. (R)-3-Ureidoisobutyrate + H2O <=> (R)-3-Amino-2-methylpropanoate + CO2 + Ammonia (R04666, EC 3.5.1.6). Catalysed by beta-ureidopropionase / N-carbamoyl-L-amino-acid hydrolase: FQ775_02780, FQ775_08045.

Further reactions
- 2-Dehydropantoate <=> (R)-Pantoate. (R)-Pantoate + NADP+ <=> 2-Dehydropantoate + NADPH + H+ (R02472, EC 1.1.1.169). Catalysed by 2-dehydropantoate 2-reductase: FQ775_12905.
- L-Valine <=> 3-Methyl-2-oxobutanoic acid. L-Valine + 2-Oxoglutarate <=> 3-Methyl-2-oxobutanoic acid + L-Glutamate (R01214, EC 2.6.1.42). Catalysed by branched-chain amino acid aminotransferase: FQ775_00285, FQ775_12215, FQ775_17525.
- 3-Aminopropanal => beta-Alanine. 3-Aminopropanal + NAD+ + H2O <=> beta-Alanine + NADH + H+ (R00904, EC 1.2.1.3). Catalysed by aldehyde dehydrogenase (NAD+): FQ775_07030, FQ775_09690, FQ775_10460, FQ775_15400.
- Pantetheine 4'-phosphate <=> Dephospho-CoA. Dephospho-CoA + H2O <=> Pantetheine 4'-phosphate + AMP (R03036, EC 3.6.1.9). Catalysed by nucleoside triphosphate diphosphatase: mazG (FQ775_19760).
- CoA + Apo-[acyl-carrier protein] => Acyl-carrier protein + Adenosine 3',5'-bisphosphate. CoA + Apo-[acyl-carrier protein] <=> Adenosine 3',5'-bisphosphate + Acyl-carrier protein (R01625, EC 2.7.8.7). Catalysed by holo-[acyl-carrier protein] synthase: FQ775_00215.
- Pyruvate => (S)-2-Acetolactate. (S)-2-Acetolactate + CO2 <=> 2 Pyruvate (R00226, EC 2.2.1.6). Catalysed by acetolactate synthase I/II/III large subunit: FQ775_02040, FQ775_02620, FQ775_09250; acetolactate synthase I/III small subunit: ilvN (FQ775_02030).
- (S)-2-Acetolactate => (R)-2,3-Dihydroxy-3-methylbutanoate. (R)-2,3-Dihydroxy-3-methylbutanoate + NADP+ <=> (S)-2-Acetolactate + NADPH + H+ (R04439, EC 1.1.1.86). Catalysed by ketol-acid reductoisomerase: ilvC (FQ775_14930).
- (R)-2,3-Dihydroxy-3-methylbutanoate => 3-Methyl-2-oxobutanoic acid. (R)-2,3-Dihydroxy-3-methylbutanoate <=> 3-Methyl-2-oxobutanoic acid + H2O (R04441, EC 4.2.1.9). Catalysed by dihydroxy-acid dehydratase: ilvD (FQ775_21640).
- Pantetheine => Pantetheine 4'-phosphate. ATP + Pantetheine <=> ADP + Pantetheine 4'-phosphate (R02971, EC 2.7.1.33). Catalysed by type I pantothenate kinase: FQ775_16600; type III pantothenate kinase: FQ775_12160.
- N-((R)-Pantothenoyl)-L-cysteine => (R)-4'-Phosphopantothenoyl-L-cysteine. ATP + N-((R)-Pantothenoyl)-L-cysteine <=> ADP + (R)-4'-Phosphopantothenoyl-L-cysteine (R04391, EC 2.7.1.33). Catalysed by type I pantothenate kinase: FQ775_16600; type III pantothenate kinase: FQ775_12160.

Modules complete in this genome
- Valine/isoleucine biosynthesis, pyruvate => valine / 2-oxobutanoate => isoleucine (M00019)
- Pyrimidine degradation, uracil => beta-alanine, thymine => 3-aminoisobutanoate (M00046)
- Coenzyme A biosynthesis, pantothenate => CoA (M00120)
